Achromobacter xylosoxidans AX1
==============================

Carbohydrate-active enzymes of this genome, by CAZy family (locus or protein name [GenBank protein]).
Taxonomy ID: 85698
Lineage: cellular organisms; Bacteria; Pseudomonadati; Pseudomonadota; Betaproteobacteria; Burkholderiales; Alcaligenaceae; Achromobacter
Glycoside Hydrolases (GH) in 23 proteins; GlycosylTransferases (GT) in 51 proteins; Polysaccharide Lyases (PL) in 1 proteins; Carbohydrate Esterases (CE) in 3 proteins; Carbohydrate-Binding Modules (CBM) in 6 proteins

GH3
  F0U64_21765 (NagZ) [QEQ24801.1]
GH13
  F0U64_19825 (TreZ) [QEQ24461.1]
  F0U64_19835 (TreY) [QEQ24463.1]
  F0U64_19810 (TreS) [QEQ24458.1]
GH13+GH13
  F0U64_19805 [QEQ26396.1]
GH15
  F0U64_21280 [QEQ24720.1]
GH23
  F0U64_03145 [QEQ21441.1]
  F0U64_23250 [QEQ25070.1]
  F0U64_27770 [QEQ26517.1]
GH23+CBM50+CBM50
  F0U64_03700 [QEQ21542.1]
GH31
  F0U64_04305 [QEQ21647.1]
GH73
  F0U64_11760 (FlgJ) [QEQ23009.1]
GH77
  F0U64_19830 (MalQ) [QEQ24462.1]
GH102
  F0U64_01985 [QEQ21222.1]
GH103
  F0U64_07560 (MltB) [QEQ22249.1]
  F0U64_18870 [QEQ24288.1]
  F0U64_07370 [QEQ22214.1]
GHnc
  F0U64_22320 [QEQ24901.1]
  F0U64_27400 [QEQ25817.1]
  F0U64_12140 (MltG) [QEQ23080.1]
GT2
  F0U64_10215 [QEQ22726.1]
  F0U64_01520 [QEQ21137.1]
  F0U64_04985 [QEQ21777.1]
  F0U64_10130 (PgaC) [QEQ22710.1]
  F0U64_01895 [QEQ21205.1]
  F0U64_03770 [QEQ21554.1]
  F0U64_08960 [QEQ22500.1]
  F0U64_20435 [QEQ24569.1]
  F0U64_19730 [QEQ24444.1]
  F0U64_20420 [QEQ24566.1]
  F0U64_19685 [QEQ24435.1]
GT4
  F0U64_08965 [QEQ22501.1]
  F0U64_08950 [QEQ22498.1]
  F0U64_01320 [QEQ21101.1]
  F0U64_01565 [QEQ21145.1]
  F0U64_13185 [QEQ23270.1]
  F0U64_09470 [QEQ22587.1]
  F0U64_08975 [QEQ22503.1]
  F0U64_19710 [QEQ24440.1]
  F0U64_22400 [QEQ24917.1]
  F0U64_19675 [QEQ26394.1]
  F0U64_28200 [QEQ25961.1]
  F0U64_25345 [QEQ25441.1]
  F0U64_20430 [QEQ24568.1]
  F0U64_28110 [QEQ25944.1]
  F0U64_27825 [QEQ25892.1]
  F0U64_28145 [QEQ25950.1]
  F0U64_25335 [QEQ25439.1]
  F0U64_25330 [QEQ26480.1]
  F0U64_25325 [QEQ25438.1]
  F0U64_20445 [QEQ24571.1]
  F0U64_28095 [QEQ25941.1]
  F0U64_28130 [QEQ25948.1]
GT5
  F0U64_19800 (GlgA) [QEQ24457.1]
GT9
  F0U64_08990 [QEQ22505.1]
  F0U64_28075 (WaaC) [QEQ26521.1]
  F0U64_19680 [QEQ24434.1]
GT19
  F0U64_12040 (LpxB) [QEQ23061.1]
GT28
  F0U64_04170 (MurG) [QEQ21622.1]
GT30
  F0U64_28070 [QEQ25937.1]
GT41
  F0U64_11610 [QEQ22980.1]
GT51
  F0U64_10110 [QEQ22706.1]
  F0U64_03240 (MtgA) [QEQ21460.1]
  F0U64_18280 (PbpC) [QEQ24184.1]
  F0U64_28435 [QEQ26004.1]
GT73
  F0U64_09110 [QEQ22521.1]
  F0U64_01560 [QEQ21144.1]
GT104
  F0U64_20180 (EarP) [QEQ24524.1]
GT119
  F0U64_04165 (FtsW) [QEQ21621.1]
  F0U64_27465 (RodA) [QEQ25830.1]
GT121
  F0U64_05575 [QEQ21883.1]
PL1
  F0U64_13215 [QEQ26275.1]
CE4
  F0U64_07150 (PuuE) [QEQ22173.1]
CE4+GH153
  F0U64_10135 (PgaB) [QEQ22711.1]
CE11
  F0U64_04200 [QEQ21628.1]
CBM48+GH13
  F0U64_19815 (GlgB) [QEQ24459.1]
  F0U64_19820 (GlgX) [QEQ24460.1]
CBM50
  F0U64_12700 [QEQ23183.1]
  F0U64_23890 [QEQ25180.1]
  F0U64_25985 (LysM) [QEQ25555.1]